One subsystem of AGORA2 Yersinia enterocolitica subsp palearctica YE P4, a genome-scale metabolic model of Yersinia enterocolitica subsp palearctica YE P4, version 2.01: 179 reactions and 111 genes.

1. Demand for ATP, Cytosolic
   ATP + H2O → ADP + H+ + phosphate  (cytosol)
   MetaNetX MNXR892

2. DNA replication
   → DNA replication  (cytosol)
   Genes: unknown gene and YEP4_RS08705 and YEP4_RS07240 and unknown gene and YEP4_RS17455 and unknown gene and YEP4_RS07580 and (WP_005161097.1 or YEP4_RS06320) and (WP_005161100.1 or YEP4_RS06335) and YEP4_RS06330 and YEP4_RS04515 and unknown gene and YEP4_RS10900 and (YEP4_RS08575 or WP_005160830.1 or WP_005158301.1) and unknown gene and YEP4_RS01090 and (WP_005159304.1 or YEP4_RS18700) and YEP4_RS08685 and YEP4_RS11290 and unknown genes and YEP4_RS19575 and (YEP4_RS15100 or WP_005165857.1)

3. Protein biosynthesis
   → Protein biosynthesis  (cytosol)
   Genes: YEP4_RS04945 and YEP4_RS01595 and YEP4_RS08140 and YEP4_RS03250 and YEP4_RS17505 and YEP4_RS05010 and YEP4_RS19550 and YEP4_RS05290 and YEP4_RS05015 and YEP4_RS05065 and YEP4_RS08135 and YEP4_RS14560 and YEP4_RS01070 and YEP4_RS04955 and YEP4_RS03255 and YEP4_RS08580 and YEP4_RS05025 and (YEP4_RS04895 or WP_005166397.1) and YEP4_RS05050 and unknown gene and YEP4_RS00225 and YEP4_RS02360 and (YEP4_RS04960 or YEP4_RS10820) and YEP4_RS05030 and YEP4_RS04045 and YEP4_RS01165 and YEP4_RS06340 and YEP4_RS04035 and YEP4_RS09915 and YEP4_RS16050 and YEP4_RS05070 and unknown gene and YEP4_RS16360 and YEP4_RS16370 and YEP4_RS04990 and YEP4_RS05095 and YEP4_RS05000 and YEP4_RS04950 and YEP4_RS03385 and YEP4_RS12410 and YEP4_RS05020 and YEP4_RS16685 and YEP4_RS06880 and YEP4_RS16365 and YEP4_RS04995 and (YEP4_RS10825 or YEP4_RS07245) and unknown genes and YEP4_RS05040 and YEP4_RS06875 and YEP4_RS04985 and YEP4_RS06215 and YEP4_RS04040 and YEP4_RS02900 and YEP4_RS03375 and YEP4_RS11300 and YEP4_RS05035 and YEP4_RS05055 and YEP4_RS11075 and YEP4_RS06210 and YEP4_RS04980 and YEP4_RS04975 and YEP4_RS18055 and YEP4_RS16380 and YEP4_RS04935 and YEP4_RS03150 and YEP4_RS03370 and YEP4_RS05100 and YEP4_RS17875 and YEP4_RS09985 and YEP4_RS05060 and YEP4_RS04970 and YEP4_RS09970 and YEP4_RS05045 and YEP4_RS16355 and YEP4_RS05005 and YEP4_RS02345

4. RNA transcription
   → RNA transcription  (cytosol)
   Genes: YEP4_RS04030 and (WP_005161101.1 or YEP4_RS06345) and (WP_005156278.1 or YEP4_RS03170) and YEP4_RS08605 and (WP_016266536.1 or YEP4_RS08570) and unknown gene and YEP4_RS04025 and YEP4_RS04940 and YEP4_RS19190 and YEP4_RS09980 and YEP4_RS00495 and unknown genes

Boundary reactions, cytosol, leaves the system: 4-Hydroxy-benzyl alcohol; 5-deoxyribose; 5-Methylthio-D-ribose; S-Adenosyl-4-methylthio-2-oxobutanoate; Hydroquinone; Sodium; Biotin; 5-Deoxyadenosine; KDO(2)-lipid IV(A) with laurate; [ThiS protein].

Boundary reactions, cytosol, both ways: 4,5-dihydroxy-2,3-pentanedione; Produced biomass; Sulfur; Thiocarboxy-[ThiS protein].

Boundary reactions, extracellular space, both ways: 2-Demethylmenaquinone 8; L-dopa; 4-Aminobutanoate; 5-Fluorouracil; chenodeoxycholate; Acetate; Acetaldehyde; N-acetyl-D-glucosamine; N-acetylneuraminate; Adenosylcobalamin; D-alanine; L-alanine; L-alanyl-L-aspartate; L-alanyl-L-glutamine; L-alanyl-L-glutamate; L-alanylglycine; L-alanyl-L-histidine; L-alanyl-L-leucine; L-alanyl-L-threonine; L-arabinose; Arbutin; L-arginine; L-aspartate; benzoate; Benzamide; calcium(2+); Cob(I)alamin; Cob(II)alamin; Cadmium; cellobiose; L-cysteinylglycine; Cholate; Citrate; Chloride; Carbon dioxide; Co2+; cytosine; Cu2+; deoxycholic acid; Gemcitabine; 2,2-Difluorodeoxyuridine; glycochenodeoxycholate; Dimethyl sulfide; Dimethyl sulfoxide; Dopamine; 2-deoxy-D-ribose; Ethanol; 5-Fluorocytosine; Fe2+; Fe3+; Ferrichrome; Formate; D-Fructose; Fumarate; D-Galactose; galactitol; D-Galacturonate; D-Glucosamine; glycolaldehyde; glycocholate; D-glucose; D-gluconate; D-glucuronate; L-glutamine; L-glutamate; Glycine; Glycyl-L-asparagine; Glycyl-L-aspartate; glycine betaine; Glycerol; Glycerol 3-phosphate; Gly-Cys; Glycyl-L-glutamine; Glycyl-L-glutamate; Glycylleucine; Glycyl-L-methionine; Glycylphenylalanine; Glycylproline; Glycyl-L-tyrosine; proton; Water; Hexadecanoate (n-C16:0); Hg2+; L-histidine; Hypoxanthine; L-isoleucine; potassium; Kestose (2 fru, 1 glc inulin-type fructo-oligosaccharide); Kestopentaose (4 fru, 1 glc inulin-type fructo-oligosaccharide); Kestotetraose (3 fru, 1 glc inulin-type fructo-oligosaccharide); D-lactate; Lactulose; L-leucine; L-lysine; L-malate; Maltose; Maltohexaose; maltotriose; D-Mannose; methanol; D-Methionine; L-methionine; L-methionyl-L-alanine; L-methionine-R-sulfoxide; L-Methionine Sulfoxide; magnesium; Mn2+; D-Mannitol; Menaquinone 8; Sodium; Ammonium; nickel; NMN; Nitrite; Nitrate; O2; octadecanoate (n-C18:0); Ornithine; oxalate(2-); Lead; p-Cresol; L-phenylalanine; Protoheme; hydrogenphosphate; Pimelate; (R)-Pantothenate; Diphosphate; Phenylpropanoate; L-proline; Putrescine; R406; R788 (Fostamatinib); D-ribose; Salicin; D-glucitol; D-serine; L-serine; Siroheme; sulfate; Spermidine; Succinate; Sucrose; Taurine; taurocholate; taurochenodeoxycholate; Taurodeoxycholic acid; Thiamin; L-threonine; trimethylamine; Trimethylamine N-oxide.

Boundary reactions, extracellular space, both ways: Trehalose; L-tryptophan; thiosulfate(2-); tetradecanoate (n-C14:0); L-tyrosine; uracil; Urea; L-valine; Xanthine; aldehydo-D-xylose; Zinc.

Subsystem: Exchange/demand reaction